MapMan bin: Photosynthesis > photophosphorylation > photosystem II > assembly > thioredoxin (TRX-M)
Species: Helianthus annuus
Database: MapMan bin assignment (PLAZA 5.0)
Identifier: 1.1.1.3.22
Parent bin: Photosynthesis > photophosphorylation > photosystem II > assembly

Genes assigned to this bin (7):
- HanXRQChr11g0328441
- HanXRQChr10g0302791
- HanXRQChr16g0515051
- HanXRQChr13g0407021
- HanXRQChr03g0078551
- HanXRQChr04g0109501
- HanXRQChr11g0331381
